Benzoate degradation - Citrobacter youngae
KEGG pathway cyo00362
Organism: Citrobacter youngae (Prokaryotes > Bacteria > Enterobacteria > Citrobacter)
Derived from the reference map by orthology, which does not show that the pathway is active here.
Class: Metabolism > Xenobiotics biodegradation and metabolism

## Reactions
* Cyclohexane-1-carboxylate => trans-4-Hydroxycyclohexanecarboxylate. Cyclohexane-1-carboxylate + 2 Reduced ferredoxin + Oxygen + 2 H+ <=> trans-4-Hydroxycyclohexanecarboxylate + 2 Oxidized ferredoxin + H2O (R13327, EC 1.14.15.40). Catalysed by 3-phenylpropionate/trans-cinnamate dioxygenase ferredoxin reductase component: CD187_06575; ferredoxin, 2Fe-2S: fdx (CD187_06725).
* 2-Hydroxy-2,4-pentadienoate => 4-Hydroxy-2-oxopentanoate. 2-Hydroxy-2,4-pentadienoate + H2O <=> 4-Hydroxy-2-oxopentanoate (R02601, EC 4.2.1.80). Catalysed by 2-keto-4-pentenoate hydratase: CD187_18580.
* 4-Hydroxy-2-oxopentanoate => Acetaldehyde + Pyruvate. Acetaldehyde + Pyruvate <=> 4-Hydroxy-2-oxopentanoate (R00750, EC 4.1.3.39). Catalysed by 4-hydroxy 2-oxovalerate aldolase: dmpG (CD187_18570).
* Acetaldehyde <=> Acetyl-CoA. Acetaldehyde + CoA + NAD+ <=> Acetyl-CoA + NADH + H+ (R00228, EC 1.2.1.10). Catalysed by acetaldehyde dehydrogenase: CD187_18575.
* 2-Hydroxymuconate <=> gamma-Oxalocrotonate (R03966, EC 5.3.2.6). Catalysed by 4-oxalocrotonate tautomerase: CD187_11685.
* 3-Oxoadipyl-CoA => Succinyl-CoA + Acetyl-CoA. Succinyl-CoA + Acetyl-CoA <=> CoA + 3-Oxoadipyl-CoA (R00829, EC 2.3.1.16). Catalysed by acetyl-CoA acyltransferase: fadI (CD187_07465), fadA (CD187_23525).
* 3-Carboxy-cis,cis-muconate => 2-Carboxy-2,5-dihydro-5-oxofuran-2-acetate. 2-Carboxy-2,5-dihydro-5-oxofuran-2-acetate <=> 3-Carboxy-cis,cis-muconate (R03307, EC 5.5.1.2). Catalysed by 3-carboxy-cis,cis-muconate cycloisomerase: CD187_16175.
* 2-Carboxy-2,5-dihydro-5-oxofuran-2-acetate <=> 2-Oxo-2,3-dihydrofuran-5-acetate. 2-Carboxy-2,5-dihydro-5-oxofuran-2-acetate <=> 2-Oxo-2,3-dihydrofuran-5-acetate + CO2 (R03470, EC 4.1.1.44). Catalysed by 4-carboxymuconolactone decarboxylase: CD187_11155.
* 3-Hydroxypimeloyl-CoA => 3-Oxopimeloyl-CoA. 3-Hydroxypimeloyl-CoA + NAD+ <=> 3-Oxopimeloyl-CoA + NADH + H+ (R05305, EC 1.1.1.35). Catalysed by 3-hydroxyacyl-CoA dehydrogenase / enoyl-CoA hydratase / 3-hydroxybutyryl-CoA epimerase: fadJ (CD187_07470); 3-hydroxyacyl-CoA dehydrogenase / enoyl-CoA hydratase / 3-hydroxybutyryl-CoA epimerase / enoyl-CoA isomerase: fadB (CD187_23520).
* 3-Oxopimeloyl-CoA => Glutaryl-CoA. 3-Oxopimeloyl-CoA + CoA <=> Glutaryl-CoA + Acetyl-CoA (R05586, EC 2.3.1.16). Catalysed by acetyl-CoA acyltransferase: fadI, fadA.
* Crotonoyl-CoA => (S)-3-Hydroxybutanoyl-CoA. (S)-3-Hydroxybutanoyl-CoA <=> Crotonoyl-CoA + H2O (R03026, EC 4.2.1.17). Catalysed by enoyl-CoA hydratase: CD187_14250; 3-hydroxyacyl-CoA dehydrogenase / enoyl-CoA hydratase / 3-hydroxybutyryl-CoA epimerase: fadJ; 3-hydroxyacyl-CoA dehydrogenase / enoyl-CoA hydratase / 3-hydroxybutyryl-CoA epimerase / enoyl-CoA isomerase: fadB.
* (S)-3-Hydroxybutanoyl-CoA => Acetoacetyl-CoA. (S)-3-Hydroxybutanoyl-CoA + NADP+ <=> Acetoacetyl-CoA + NADPH + H+ (R01976, EC 1.1.1.157). Catalysed by 3-hydroxybutyryl-CoA dehydrogenase: CD187_11830, paaC (CD187_14240).
* Acetoacetyl-CoA => Acetyl-CoA. 2 Acetyl-CoA <=> CoA + Acetoacetyl-CoA (R00238, EC 2.3.1.16, 2.3.1.9). Catalysed by acetyl-CoA C-acetyltransferase: CD187_04610, CD187_11835; acetyl-CoA acyltransferase: fadI, fadA.
* 3-Hydroxybenzoate => 2,5-Dihydroxybenzoate. 3-Hydroxybenzoate + Oxygen + NADH + H+ <=> 2,5-Dihydroxybenzoate + NAD+ + H2O (R02589, EC 1.14.13.24). Catalysed by 3-hydroxybenzoate 6-monooxygenase: CD187_08425.
